EMBL GEMs Paenibacillus macerans 8244: Fructose and mannose metabolism
Organism: Paenibacillus macerans 8244
4 reactions and 4 genes.
The model file names no subsystems; reactions are grouped by the subsystem or pathway that their identifiers have in BiGG, VMH, KEGG or MetaCyc, so a group may be only a fragment of its pathway.

reaction | equation | compartment | EC | gene rule | PMID
D Fructose 1 phosphate D glyceraldehyde 3 phosphate lyase | D-Fructose 1-phosphate ⇌ Dihydroxyacetone phosphate + D-Glyceraldehyde | cytosol | 4.1.2.13 | DYE26_RS22470 or fba | -
Mannose 1 phosphate guanylyltransferase | GTP + H+ + D-Mannose 1-phosphate → GDP-D-mannose + Diphosphate | cytosol | 2.7.7.13 | DYE26_RS07015 | -
L-rhamnose transport via proton symport | H+ [extracellular space] + L-Rhamnose [extracellular space] → H+ [cytosol] + L-Rhamnose [cytosol] | several | - | - | -
D sorbitol dehydrogenase  D fructose producing | NAD+ + D-Sorbitol → D-Fructose + H+ + NADH | cytosol | 1.1.1.15 | DYE26_RS30030 | -